Organism: Rhodococcus spongiicola. Proteins placed by automatic annotation (unreviewed entries).

Other members. Genes: EF834_17295 (A0A3S3A693), EF834_08905 (A0A3S3AA57), EF834_18120 (A0A3S3AGP0), EF834_13455 (A0A3S3AK93), EF834_03810 (A0A3S3ZRD9), EF834_18070 (A0A438AMK9), EF834_18040 (A0A438AML7), EF834_18050 (A0A438AN21), EF834_18045 (A0A438AN31), EF834_18075 (A0A438AN71), EF834_13460 (A0A438AT90), EF834_13345 (A0A438AV08)

Pathway: mycobactin biosynthesis (siderophore biosynthesis) in Rhodococcus spongiicola.
